Organism: Ananas comosus
Source: MapMan bin assignment (PLAZA 5.0)

Subgroup 1 (8):
Aco026375, LOC109708819, Aco007136, Aco001667, Aco014904, Aco011178, Aco007154, Aco003410

Subgroup 2 (5):
Aco004296, Aco005595, Aco006620, Aco014798, Aco024620

MapMan bin: Protein modification > phosphorylation > TKL protein kinase superfamily > LRR-VIII protein kinase families
Identifier: 18.4.1.8
Parent bin: Protein modification > phosphorylation > TKL protein kinase superfamily
Child terms with annotated genes: Protein modification > phosphorylation > TKL protein kinase superfamily > LRR-VIII protein kinase families > protein kinase (LRR-VIII-1) (8); Protein modification > phosphorylation > TKL protein kinase superfamily > LRR-VIII protein kinase families > protein kinase (LRR-VIII-2) (5)
